Organism: Massilia polaris. Proteins placed by automatic annotation (unreviewed entries).

Other members. Genes: HHL21_16630 (A0A848HTP0)

Pathway: urate degradation (purine metabolism) in Massilia polaris.
